A KEGG organism pathway
Organism: Tetranychus urticae (two-spotted spider mite) (Eukaryotes > Animals > other Arthropods > Chelicerates)
Derived from the reference map by orthology, which does not show that the pathway is active here.

[Reactions]
5'-Deoxy-5-fluorocytidine => Doxifluridine (JP19/INN). 5'-Deoxy-5-fluorocytidine + H2O <=> 5'-Deoxy-5-fluorouridine + Ammonia (R08221, EC 3.5.4.5). Catalysed by cytidine deaminase: 107364180.
Fluorouracil (JP19/USP/INN) => 5,6-Dihydro-5-fluorouracil. 5-FU + NADPH + H+ <=> 5,6-Dihydro-5-fluorouracil + NADP+ (R08226, EC 1.3.1.2). Catalysed by dihydropyrimidine dehydrogenase (NADP+): su(r) (107361163).
5,6-Dihydro-5-fluorouracil => alpha-Fluoro-beta-ureidopropionic acid. 5,6-Dihydro-5-fluorouracil + H2O <=> alpha-Fluoro-beta-ureidopropionic acid (R08227, EC 3.5.2.2). Catalysed by dihydropyrimidinase: CRMP (107366387).
alpha-Fluoro-beta-ureidopropionic acid => alpha-Fluoro-beta-alanine. alpha-Fluoro-beta-ureidopropionic acid + H2O <=> alpha-Fluoro-beta-alanine + CO2 + Ammonia (R08228, EC 3.5.1.6). Catalysed by beta-ureidopropionase: pyd3 (107372110).
Fluorouracil (JP19/USP/INN) <=> 5-Fluorouridine. 5-FU + alpha-D-Ribose 1-phosphate <=> 5-Fluorouridine + Orthophosphate (R08229, EC 2.4.2.3). Catalysed by uridine phosphorylase: 107366358, 107366925.
5-Fluorouridine => 5-Fluorouridine monophosphate. 5-Fluorouridine + ATP <=> 5-Fluorouridine monophosphate + ADP (R08232, EC 2.7.1.48). Catalysed by uridine kinase: 107372263, l(2)k01209 (107372264).
5-Fluorouridine monophosphate => 5-Fluorouridine diphosphate. ATP + 5-Fluorouridine monophosphate <=> ADP + 5-Fluorouridine diphosphate (R11891, EC 2.7.4.14). Catalysed by UMP-CMP kinase: Cmpk (107361381).
5-Fluorouridine diphosphate => 5-Fluorodeoxyuridine diphosphate. 5-Fluorodeoxyuridine diphosphate + Thioredoxin disulfide + H2O <=> 5-Fluorouridine diphosphate + Thioredoxin (R11893, EC 1.17.4.1). Catalysed by ribonucleoside-diphosphate reductase subunit M1: 107363626; ribonucleoside-diphosphate reductase subunit M2: RnrS (107364460), 107368525.
5-Fluorodeoxyuridine diphosphate => 5-Fluorodeoxyuridine triphosphate. ATP + 5-Fluorodeoxyuridine diphosphate <=> ADP + 5-Fluorodeoxyuridine triphosphate (R11895, EC 2.7.4.6). Catalysed by nucleoside-diphosphate kinase: awd (107359753), nmdyn-D6 (107368242).
5-Fluorodeoxyuridine triphosphate => 5-Fluorodeoxyuridine monophosphate. 5-Fluorodeoxyuridine triphosphate + H2O <=> 5-Fluorodeoxyuridine monophosphate + Diphosphate (R11896, EC 3.6.1.23). Catalysed by dUTP diphosphatase: 107363721, 107362185, 107361536, 107360919, 107365391, 107366601, 107366881, 107371927, 107371954, 107368192.
5-Fluorodeoxyuridine monophosphate => 5-Fluorodeoxyuridine diphosphate. ATP + 5-Fluorodeoxyuridine monophosphate <=> ADP + 5-Fluorodeoxyuridine diphosphate (R11892, EC 2.7.4.14). Catalysed by UMP-CMP kinase: Cmpk.
5-Fluorouridine diphosphate => 5-Fluorouridine triphosphate. ATP + 5-Fluorouridine diphosphate <=> ADP + 5-Fluorouridine triphosphate (R11894, EC 2.7.4.6). Catalysed by nucleoside-diphosphate kinase: awd, nmdyn-D6.
Fluorouracil (JP19/USP/INN) => 5-Fluorouridine monophosphate. 5-FU + 5-Phospho-alpha-D-ribose 1-diphosphate <=> 5-Fluorouridine monophosphate + Diphosphate (R08231, EC 2.4.2.10). Catalysed by uridine monophosphate synthetase: 107365562.
Mercaptopurine (INN) => 6-Methylmercaptopurine. 6-Mercaptopurine + S-Adenosyl-L-methionine <=> 6-Methylmercaptopurine + S-Adenosyl-L-homocysteine (R08236, EC 2.1.1.67). Catalysed by thiopurine S-methyltransferase: 107368104.
6-Methylmercaptopurine => 6-Methylthiopurine 5'-monophosphate ribonucleotide. 6-Methylmercaptopurine + 5-Phospho-alpha-D-ribose 1-diphosphate <=> 6-Methylthiopurine 5'-monophosphate ribonucleotide + Diphosphate (R08238, EC 2.4.2.8). Catalysed by hypoxanthine phosphoribosyltransferase: 107360635.
Mercaptopurine (INN) => 6-Thioinosine-5'-monophosphate. 6-Mercaptopurine + 5-Phospho-alpha-D-ribose 1-diphosphate <=> 6-Thioinosine-5'-monophosphate + Diphosphate (R08237, EC 2.4.2.8). Catalysed by hypoxanthine phosphoribosyltransferase: 107360635.
6-Thioinosine-5'-monophosphate => 6-Methylthiopurine 5'-monophosphate ribonucleotide. 6-Thioinosine-5'-monophosphate + S-Adenosyl-L-methionine <=> 6-Methylthiopurine 5'-monophosphate ribonucleotide + S-Adenosyl-L-homocysteine (R08239, EC 2.1.1.67). Catalysed by thiopurine S-methyltransferase: 107368104.
6-Thioinosine-5'-monophosphate => 6-Thioxanthine 5'-monophosphate. 6-Thioinosine-5'-monophosphate + NAD+ + H2O <=> 6-Thioxanthine 5'-monophosphate + NADH + H+ (R08240, EC 1.1.1.205). Catalysed by IMP dehydrogenase: ras (107366399).
6-Thioxanthine 5'-monophosphate => 6-Thioguanosine monophosphate. 6-Thioxanthine 5'-monophosphate + ATP + L-Glutamine + H2O <=> 6-Thioguanosine monophosphate + AMP + Diphosphate + L-Glutamate (R08244, EC 6.3.5.2). Catalysed by GMP synthase (glutamine-hydrolysing): bur (107363122).
6-Thioguanosine monophosphate => 6-Methylthioguanosine monophosphate. 6-Thioguanosine monophosphate + S-Adenosyl-L-methionine <=> 6-Methylthioguanosine monophosphate + S-Adenosyl-L-homocysteine (R08246, EC 2.1.1.67). Catalysed by thiopurine S-methyltransferase: 107368104.
6-Mercaptopurine ribonucleoside triphosphate => 6-Thioinosine-5'-monophosphate. 6-Mercaptopurine ribonucleoside triphosphate + H2O <=> 6-Thioinosine-5'-monophosphate + Diphosphate (R08243, EC 3.6.1.66). Catalysed by XTP/dITP diphosphohydrolase: 107371977.
Tioguanine (INN) => 6-Thioguanosine monophosphate. Thioguanine + 5-Phospho-alpha-D-ribose 1-diphosphate <=> 6-Thioguanosine monophosphate + Diphosphate (R08245, EC 2.4.2.8). Catalysed by hypoxanthine phosphoribosyltransferase: 107360635.
Hepatotoxins => R-S-Glutathione. Hepatotoxins + Glutathione <=> R-S-Glutathione (R11905, EC 2.5.1.18). Catalysed by glutathione S-transferase: 107359332, 107361891, 107361918, 107359165, 107360271, 107360645, 107360606, 107360607, 107360608, 107360609, 107360790, 107360899, 107364624, 107361901, 112538459, 107360852, 107368272, 107368273, 107368274, 107368276, 107369346, 107369347, 107368959, 107370075, 112538522.
SN38 glucuronide => SN-38. SN38 glucuronide + H2O <=> SN-38 + D-Glucuronate (R08260, EC 3.2.1.31). Catalysed by beta-glucuronidase: 107369184, 107365709.

[Compounds on the reference map, across all species]
NAD+; NADP+; R-S-Glutathione; 6-Mercaptopurine; 5-Fluorodeoxyuridine monophosphate; 6-Thioinosine-5'-monophosphate; Hydrazine; Fluoroacetate; Azathioprine; Isoniazid; Isonicotinic acid; Acetylhydrazine; N-Acetylisoniazid; Thioguanine; 5-FU; SN-38; SN38 glucuronide; 5-Fluorodeoxyuridine; Capecitabine; Tegafur; 5'-Deoxy-5-fluorouridine; Carmofur; APC; NPC; 6-Thiourate; 6-Methylmercaptopurine; 6-Methylthiopurine 5'-monophosphate ribonucleotide; 6-Mercaptopurine ribonucleoside 5'-diphosphate; 6-Mercaptopurine ribonucleoside triphosphate; 6-Thioxanthine 5'-monophosphate; 6-Thioguanosine monophosphate; 6-Methylthioguanosine monophosphate; 1-Methyl-4-nitroimidazole; N,N'-Diacetylhydrazine; Isonicotinylglycine; Isoniazid pyruvate; Isoniazid alpha-ketoglutaric acid; 5,6-Dihydro-5-fluorouracil; alpha-Fluoro-beta-ureidopropionic acid; alpha-Fluoro-beta-alanine; 5-Fluorouridine; 5-Fluorouridine monophosphate; 5'-Deoxy-5-fluorocytidine; Irinotecan; 5-Fluorouridine diphosphate; 5-Fluorouridine triphosphate; 5-Fluorodeoxyuridine diphosphate; 5-Fluorodeoxyuridine triphosphate; Isonicotinoyl radical; Hepatotoxins; Isonicotinoyl-NAD adduct; Isonicotinoyl-NADP adduct

Name of this pathway: Drug metabolism - other enzymes - Tetranychus urticae (two-spotted spider mite)
KEGG pathway tut00983
Class: Metabolism > Xenobiotics biodegradation and metabolism
